A KEGG organism pathway
Organism: Ruminiclostridium papyrosolvens (Prokaryotes > Bacteria > Clostridia > Ruminiclostridium)
Projected from a reference pathway through KEGG orthologs, so not all of it need apply to this organism.

## Genes
- mutS (P0092_11855): DNA mismatch repair protein MutS [K03555]
- P0092_06790: DNA mismatch repair protein MutS [K07456]
- P0092_06990: endonuclease MutS2 [K07456]
- mutL (P0092_11850): DNA mismatch repair endonuclease MutL [K03572]
- pcrA (P0092_02140): DNA helicase PcrA [K03657; EC 5.6.2.4]
- P0092_10070: ATP-dependent helicase [K03657; EC 5.6.2.4]
- helD (P0092_21585): RNA polymerase recycling motor HelD [K03657; EC 5.6.2.4]
- xseA (P0092_12970): exodeoxyribonuclease VII large subunit [K03601; EC 3.1.11.6]
- xseB (P0092_12965): exodeoxyribonuclease VII small subunit [K03602; EC 3.1.11.6]
- recJ (P0092_13260): single-stranded-DNA-specific exonuclease RecJ [K07462; EC 3.1.-.-]
- ssb (P0092_00330): single-stranded DNA-binding protein [K03111]
- P0092_08725: single-stranded DNA-binding protein [K03111]
- P0092_09225: single-stranded DNA-binding protein [K03111]
- P0092_20430: single-stranded DNA-binding protein [K03111]
- P0092_06935: DNA polymerase III subunit alpha [K02337; EC 2.7.7.7]
- P0092_07560: PolC-type DNA polymerase III [K03763; EC 2.7.7.7]
- dnaN (P0092_00010): DNA polymerase III subunit beta [K02338; EC 2.7.7.7]
- dnaX (P0092_01400): DNA polymerase III subunit gamma/tau [K02343; EC 2.7.7.7]
- holA (P0092_13265): DNA polymerase III subunit delta [K02340; EC 2.7.7.7]
- holB (P0092_00805): DNA polymerase III subunit delta' [K02341; EC 2.7.7.7]
- ligA (P0092_13445): NAD-dependent DNA ligase LigA [K01972; EC 6.5.1.2]
- P0092_02870: DNA adenine methylase [K06223; EC 2.1.1.72]
- P0092_19395: DNA adenine methylase [K06223; EC 2.1.1.72]

Name of this pathway: Mismatch repair - Ruminiclostridium papyrosolvens
KEGG pathway rpay03430
Class: Genetic Information Processing > Replication and repair
